Organism: Mus musculus (translated from human by orthology)
Evidence: text mining, prediction, high-throughput screens or automatic expansion of pathway diagrams; not curated as such by hand

Text-mined or predicted regulation:
1. Transcription factors without a cited paper, each regulates transcription of [this gene product]: Cebpa, Ctcf, Egr1, Esr1, Ets1, Fos, Foxa1, Gata3, Sox2, Stat1 [PAZAR, DoRothEA confidence D]; E2f4 [HOCOMOCO, JASPAR, PAZAR, DoRothEA confidence C]

Target: Fbxl3
Identifier: Q8C4V4
Protein name: F-box/LRR-repeat protein 3